Fatty acid metabolism in Tieghemostelium lacteum

Class: Lipid metabolism. Proteins placed by automatic annotation (unreviewed entries).

Other members. Genes: DLAC_09573 (A0A151Z6M3)
